NAD(+) biosynthesis in Deinococcus geothermalis DSM 11300

Class: Cofactor biosynthesis. Proteins placed by automatic annotation (unreviewed entries).

Sub-pathway: iminoaspartate from L-aspartate (oxidase route)
Step 1 of 1: L-aspartate oxidase (EC 1.4.3.16). Genes: Dgeo_1162 (Q1IZ75)
  L-aspartate + O2 = iminosuccinate + H2O2 [RHEA:25876]

Sub-pathway: nicotinate D-ribonucleotide from nicotinate
Step 1 of 1: nicotinate phosphoribosyltransferase (EC 6.3.4.21). Genes: Dgeo_1325 (Q1IYR3)
  5-phospho-alpha-D-ribose 1-diphosphate + nicotinate + ATP + H2O = nicotinate beta-D-ribonucleotide + ADP + phosphate + diphosphate [RHEA:36163]

Sub-pathway: quinolinate from L-kynurenine
Step 2 of 3: kynureninase (EC 3.7.1.3). Genes: kynU (Dgeo_1534, Q1IY55)
  3-hydroxy-L-kynurenine + H2O = 3-hydroxyanthranilate + L-alanine + H(+) [RHEA:25143]
  L-kynurenine + H2O = anthranilate + L-alanine + H(+) [RHEA:16813]

Sub-pathway: quinolinate from iminoaspartate
Step 1 of 1: quinolinate synthase (EC 2.5.1.72). Genes: nadA (Dgeo_1164, Q1IZ73)
  iminosuccinate + dihydroxyacetone phosphate = quinolinate + phosphate + 2 H2O + H(+) [RHEA:25888]

Sub-pathway: nicotinate D-ribonucleotide from quinolinate
Step 1 of 1: nicotinate-nucleotide diphosphorylase (carboxylating) (EC 2.4.2.19). Genes: Dgeo_1163 (Q1IZ74)
  nicotinate beta-D-ribonucleotide + CO2 + diphosphate = quinolinate + 5-phospho-alpha-D-ribose 1-diphosphate + 2 H(+) [RHEA:12733]
